IMP biosynthesis via de novo pathway in Gemmatirosa kalamazoonensis

Class: Purine metabolism. Proteins placed by automatic annotation (unreviewed entries).

Sub-pathway: IMP from 5-formamido-1-(5-phospho-D-ribosyl)imidazole-4-carboxamide
Step 1 of 1: IMP cyclohydrolase (EC 3.5.4.10); phosphoribosylaminoimidazolecarboxamide formyltransferase (EC 2.1.2.3). Genes: purH (J421_2989, W0RIB6)
  IMP + H2O = 5-formamido-1-(5-phospho-D-ribosyl)imidazole-4-carboxamide [RHEA:18445]
  (6R)-10-formyltetrahydrofolate + 5-amino-1-(5-phospho-beta-D-ribosyl)imidazole-4-carboxamide = 5-formamido-1-(5-phospho-D-ribosyl)imidazole-4-carboxamide + (6S)-5,6,7,8-tetrahydrofolate [RHEA:22192]

Sub-pathway: N(1)-(5-phospho-D-ribosyl)glycinamide from 5-phospho-alpha-D-ribose 1-diphosphate
Step 1 of 2: amidophosphoribosyltransferase (EC 2.4.2.14). Genes: purF (J421_3381, W0RN94)
  5-phospho-beta-D-ribosylamine + L-glutamate + diphosphate = 5-phospho-alpha-D-ribose 1-diphosphate + L-glutamine + H2O [RHEA:14905]
Step 2 of 2: phosphoribosylamine--glycine ligase (EC 6.3.4.13). Genes: purD (J421_3898, W0RM93)
  5-phospho-beta-D-ribosylamine + glycine + ATP = N(1)-(5-phospho-beta-D-ribosyl)glycinamide + ADP + phosphate + H(+) [RHEA:17453]

Sub-pathway: N(2)-formyl-N(1)-(5-phospho-D-ribosyl)glycinamide from N(1)-(5-phospho-D-ribosyl)glycinamide (10-formyl THF route)
Step 1 of 1: phosphoribosylglycinamide formyltransferase 1 (EC 2.1.2.2). Genes: purN (J421_2990, W0RJB9)
  N(1)-(5-phospho-beta-D-ribosyl)glycinamide + (6R)-10-formyltetrahydrofolate = N(2)-formyl-N(1)-(5-phospho-beta-D-ribosyl)glycinamide + (6S)-5,6,7,8-tetrahydrofolate + H(+) [RHEA:15053]

Sub-pathway: 5-amino-1-(5-phospho-D-ribosyl)imidazole from N(2)-formyl-N(1)-(5-phospho-D-ribosyl)glycinamide
Step 1 of 2: phosphoribosylformylglycinamidine synthase (EC 6.3.5.3). Genes: purS (J421_3377, W0RII6), purL (J421_3380, W0RKE9)
  N(2)-formyl-N(1)-(5-phospho-beta-D-ribosyl)glycinamide + L-glutamine + ATP + H2O = 2-formamido-N(1)-(5-O-phospho-beta-D-ribosyl)acetamidine + L-glutamate + ADP + phosphate + H(+) [RHEA:17129]
Step 1 of 2: phosphoribosylformylglycinamidine synthase (EC 6.3.5.3); glutaminase (EC 3.5.1.2). Genes: purQ (J421_3378, W0RKR5)
  N(2)-formyl-N(1)-(5-phospho-beta-D-ribosyl)glycinamide + L-glutamine + ATP + H2O = 2-formamido-N(1)-(5-O-phospho-beta-D-ribosyl)acetamidine + L-glutamate + ADP + phosphate + H(+) [RHEA:17129]
  L-glutamine + H2O = L-glutamate + NH4(+) [RHEA:15889]
Step 2 of 2: phosphoribosylformylglycinamidine cyclo-ligase (EC 6.3.3.1). Genes: purM (J421_3112, W0RHQ9)
  2-formamido-N(1)-(5-O-phospho-beta-D-ribosyl)acetamidine + ATP = 5-amino-1-(5-phospho-beta-D-ribosyl)imidazole + ADP + phosphate + H(+) [RHEA:23032]

Sub-pathway: 5-amino-1-(5-phospho-D-ribosyl)imidazole-4-carboxylate from 5-amino-1-(5-phospho-D-ribosyl)imidazole (N5-CAIR route)
Step 1 of 2: 5-(carboxyamino)imidazole ribonucleotide synthase (EC 6.3.4.18). Genes: purK (J421_3785, W0RLK1)
  5-amino-1-(5-phospho-beta-D-ribosyl)imidazole + hydrogencarbonate + ATP = 5-carboxyamino-1-(5-phospho-D-ribosyl)imidazole + ADP + phosphate + 2 H(+) [RHEA:19317]
Step 2 of 2: 5-(carboxyamino)imidazole ribonucleotide mutase (EC 5.4.99.18). Genes: purE (J421_3784, W0RKN9)
  5-carboxyamino-1-(5-phospho-D-ribosyl)imidazole + H(+) = 5-amino-1-(5-phospho-D-ribosyl)imidazole-4-carboxylate [RHEA:13193]

Sub-pathway: 5-amino-1-(5-phospho-D-ribosyl)imidazole-4-carboxamide from 5-amino-1-(5-phospho-D-ribosyl)imidazole-4-carboxylate
Step 1 of 2: phosphoribosylaminoimidazolesuccinocarboxamide synthase (EC 6.3.2.6). Genes: purC (J421_3374, W0RJF5)
  5-amino-1-(5-phospho-D-ribosyl)imidazole-4-carboxylate + L-aspartate + ATP = (2S)-2-[5-amino-1-(5-phospho-beta-D-ribosyl)imidazole-4-carboxamido]succinate + ADP + phosphate + 2 H(+) [RHEA:22628]
Step 2 of 2: adenylosuccinate lyase (EC 4.3.2.2). Genes: J421_3373 (W0RKR0)
  N(6)-(1,2-dicarboxyethyl)-AMP = fumarate + AMP [RHEA:16853]
  (2S)-2-[5-amino-1-(5-phospho-beta-D-ribosyl)imidazole-4-carboxamido]succinate = 5-amino-1-(5-phospho-beta-D-ribosyl)imidazole-4-carboxamide + fumarate [RHEA:23920]
